Gut microbiome atlas model msp_0743: Glutathione metabolism
Organism: unclassified Bacteroidales (metagenomic species pangenome msp_0743)
4 reactions.
The model file names no subsystems; reactions are grouped by the subsystem or pathway that their identifiers have in BiGG, VMH, KEGG or MetaCyc, so a group may be only a fragment of its pathway.

1. glutathione hydralase (periplasmic) (rxn00350), EC 2.3.2.2, 3.4.11.4
   H2O + GSH <=> L-Glutamate + Cys-Gly  (cytosol)

2. membrane alanyl aminopeptidase (rxn00650), EC 3.4.11.2, 3.4.11.1, 3.4.11.23, 3.4.13.3
   H2O + Cys-Gly <=> Glycine + L-Cysteine  (cytosol)

3. 2'-deoxyribonucleoside-diphosphate:tryparedoxin-disulfide (rxn12053), EC 1.17.4.1
   H2O + 2'-Deoxyribonucleoside diphosphate + Tryparedoxin disulfide => 2 H+ + Ribonucleoside diphosphate + Tryparedoxin  (cytosol)

4. 2'-deoxyribonucleoside-diphosphate:trypanothione-disulfide (rxn12054), EC 1.17.4.1
   TSH + Ribonucleoside diphosphate => H2O + TSST + 2'-Deoxyribonucleoside diphosphate  (cytosol)